Gluconeogenesis in Nocardiopsis dassonvillei subsp. dassonvillei DSM 43111

Class: Carbohydrate biosynthesis. Proteins placed by automatic annotation (unreviewed entries).

Member: phosphoenolpyruvate carboxykinase (GTP) (EC 4.1.1.32). Genes: pckG (Ndas_4143, D7AUY8)
  oxaloacetate + GTP = phosphoenolpyruvate + GDP + CO2 [RHEA:10388]
Member: fructose-bisphosphatase (EC 3.1.3.11). Genes: Ndas_0114 (D7B710)
  beta-D-fructose 1,6-bisphosphate + H2O = beta-D-fructose 6-phosphate + phosphate [RHEA:11064]
Member: glucose-6-phosphate isomerase (EC 5.3.1.9). Genes: pgi (Ndas_2589, D7AXV3)
  alpha-D-glucose 6-phosphate = beta-D-fructose 6-phosphate [RHEA:11816]
Member: triose-phosphate isomerase (EC 5.3.1.1). Genes: tpiA (Ndas_3008, D7B1J2)
  D-glyceraldehyde 3-phosphate = dihydroxyacetone phosphate [RHEA:18585]
